L-proline degradation into L-glutamate in Burkholderia pseudomallei K96243

Class: Amino-acid degradation. Proteins placed by automatic annotation (unreviewed entries).

Sub-pathway: L-glutamate from L-proline
Step 2 of 2: L-glutamate gamma-semialdehyde dehydrogenase (EC 1.2.1.88); proline dehydrogenase (EC 1.5.5.2). Genes: putA (BPSL3389, Q63PI8)
  L-glutamate 5-semialdehyde + NAD(+) + H2O = L-glutamate + NADH + 2 H(+) [RHEA:30235]
  L-proline + a quinone = (S)-1-pyrroline-5-carboxylate + a quinol + H(+) [RHEA:23784]
